A KEGG organism pathway
Organism: Epinephelus lanceolatus (giant grouper) (Eukaryotes > Animals > Fishes > other Teleostei)
Derived from the reference map by orthology, which does not show that the pathway is active here.

Interactions and regulation (reference wiring, genes placed by orthology):
* vamp1a group (vamp1a, vamp2, vamp3, 117266013 [VAMP1]) activates the complex of snap23.1 + stx2b group (stx2b, stx3a, stx3b, stx1b, stx4, 117259716 [STX1A], 117269312 [STX1B_2_3]).
* vamp4 activates the complex of snap23.1 + stx2b group.
* vamp4 activates the complex of stx16 + stx6 + vti1a/vti1b.
* ykt6 activates the complex of vti1a/vti1b + stx8 + stx7l.
* bet1l/bet1 activates the complex of sec22bb/sec22ba + gosr2 + stx5a.
* sec22bb/sec22ba activates the complex of bnip1a/bnip1b + use1 + stx18.

Genes:
* 117259716: syntaxin 1A [K04560]
* stx2b (117252218): syntaxin-2 isoform X1 [K08486]
* stx3a (117255675): syntaxin-3 [K08486]
* stx3b (117261020): syntaxin-3a isoform X1 [K08486]
* stx1b (117267777): syntaxin-1B [K08486]
* 117269312: syntaxin-2-like [K08486]
* stx7l (117271004): syntaxin-7 [K08488]
* stx16 (117257265): syntaxin 16 [K08489]
* stx5a (117259835): syntaxin 5 [K08490]
* stx17 (117265681): syntaxin 17 [K08491]
* stx18 (117257052): syntaxin 18 [K08492]
* vti1a (117247078): vesicle transport through interaction with t-SNAREs 1 [K08493]
* vti1b (117267055): vesicle transport through interaction with t-SNAREs 1 [K08493]
* 117245862: Golgi SNAP receptor complex member 1 [K08495]
* gosr1 (117260346): Golgi SNAP receptor complex member 1 [K08495]
* gosr2 (117267956): Golgi SNAP receptor complex member 2 [K08496]
* bnip1a (117261032): protein transport protein SEC20 [K08497]
* bnip1b (117266779): protein transport protein SEC20 [K08497]
* stx6 (117254025): syntaxin 6 [K08498]
* stx8 (117254837): syntaxin 8 [K08501]
* bet1l (117262415): blocked early in transport 1 [K08504]
* bet1 (117263657): blocked early in transport 1 [K08504]
* use1 (117254475): unconventional SNARE in the endoplasmic reticulum protein 1 [K08507]
* snap23.1 (117267338): synaptosomal-associated protein 23-like isoform X1 [K08508]
* snap29 (117251903): synaptosomal-associated protein 29 [K08509]
* 117266013: vesicle-associated membrane protein 1 [K08510]
* vamp4 (117254499): vesicle-associated membrane protein 4 [K08513]
* vamp5 (117252012): vesicle-associated membrane protein 5 [K08514]
* vamp7 (117261198): vesicle-associated membrane protein 7 [K08515]
* ykt6 (117253173): synaptobrevin homolog YKT6 [K08516]
* sec22bb (117254230): vesicle transport protein SEC22 [K08517]
* sec22ba (117272072): vesicle transport protein SEC22 [K08517]
* stx4 (117247155): syntaxin-4 [K13502]
* vamp1a (117263417): vesicle-associated membrane protein 2 [K13504]
* vamp2 (117269844): vesicle-associated membrane protein 2 [K13504]
* vamp3 (117257384): vesicle-associated membrane protein 3 [K13505]

This pathway is SNARE interactions in vesicular transport - Epinephelus lanceolatus (giant grouper).
KEGG pathway ely04130
Class: Genetic Information Processing > Folding, sorting and degradation
